Generation of superoxide radicals

Organism: Sesamum indicum
Source: Plant Reactome R-SIN-9607185

Inferred computationally, by protein orthology, from the curated rice pathway; names of forms and residue numbers follow that pathway's proteins.

Part of: Reactive oxygen species (ROS) homeostasis

Steps (the source gives no order):

Reaction 1: RBOH generate superoxide from oxygen in plastid
NADPH [plastid stroma] + 2 O2 [plastid] -> H+ [plastid stroma] + NADP+ [plastid stroma] + 2 O2.- [chloroplast]
Catalyst: RBOH / NADPH oxidase [chloroplast thylakoid membrane], superoxide-generating NAD(P)H oxidase activity (EC 1.6.3)
Where:
  O2.- = superoxide
  RBOH / NADPH oxidase = any of RBOHE, RBOHF
Leads on, in another pathway, to: Superoxide dismutase plastid (in Removal of superoxide radicals)

Reaction 2: RBOHs generate superoxide from oxygen during respiration in the mitochondria
NADPH + 2 O2 -> H+ + NADP+ + 2 O2.-
Compartment: mitochondrial matrix
Catalyst: RBOH / NADPH oxidases [mitochondrion], superoxide-generating NAD(P)H oxidase activity (EC 1.6.3)
Where:
  RBOH / NADPH oxidases = any of SIN_1015489, Homologues of RBOHG
  Homologues of RBOHG = any of SIN_1024646, SIN_1007549
Leads on, in another pathway, to: Superoxide dismutase mt (in Removal of superoxide radicals)

Participating genes (3): SIN_1007549, SIN_1015489, SIN_1024646
Oryza sativa Japonica Group genes: RBOHE, RBOHF